MapMan bin: Protein translocation > chloroplast > thylakoid membrane Tat translocation system > component cpTatC
Species: Lotus japonicus
Database: MapMan bin assignment (PLAZA 5.0)
Identifier: 23.1.6.1
Parent bin: Protein translocation > chloroplast > thylakoid membrane Tat translocation system

Genes assigned to this bin (1):
- Lj5g0022431
